Organism: Ovis aries

Ligands in cell-cell communication lists:
ENSOARG00020001975: listed by ConnectomeDB2025; inferred from the human pair; PMID 36178190
WNT5A: listed by ConnectomeDB2025; inferred from the human pair; PMID 18287027

Receptor: ROR1